Glutathione biosynthesis in Limosa lapponica baueri

Class: Sulfur metabolism. Proteins placed by automatic annotation (unreviewed entries).

Sub-pathway: glutathione from L-cysteine and L-glutamate
Step 1 of 2: glutamate--cysteine ligase (EC 6.3.2.2). Genes: llap_19712 (A0A2I0T859)
  L-cysteine + L-glutamate + ATP = gamma-L-glutamyl-L-cysteine + ADP + phosphate + H(+) [RHEA:13285]
Step 2 of 2: glutathione synthase (EC 6.3.2.3). Genes: llap_14192 (A0A2I0TNW5)
  gamma-L-glutamyl-L-cysteine + glycine + ATP = glutathione + ADP + phosphate + H(+) [RHEA:13557]

Not placed at a step:
Other members. Genes: llap_1529 (A0A2I0UQ34)
